Organism: Paenibacillus lutrae. Proteins placed by automatic annotation (unreviewed entries).

Sub-pathway: dUMP from dCTP (dUTP route)
Step 2 of 2: dUTP diphosphatase (EC 3.6.1.23). Genes: dut (EDM21_06140, A0A7X3JYN8)
  dUTP + H2O = dUMP + diphosphate + H(+) [RHEA:10248]

Pathway: dUMP biosynthesis (pyrimidine metabolism) in Paenibacillus lutrae.
